Vitamin B6 metabolism - Paracoccus jeotgali
KEGG pathway paru00750
Organism: Paracoccus jeotgali (Prokaryotes > Bacteria > Alphaproteobacteria > Paracoccus)
Derived from the reference map by orthology, which does not show that the pathway is active here.
Class: Metabolism > Metabolism of cofactors and vitamins

Pyridoxal phosphate biosynthesis, erythrose-4P => pyridoxal-P (module M00124, partly present):
1. D-Erythrose 4-phosphate <=> 4-Phospho-D-erythronate. Reaction R01825. No gene is listed for this step.
2. 4-Phospho-D-erythronate <=> 2-Oxo-3-hydroxy-4-phosphobutanoate. Reaction R04210. No gene is listed for this step.
3. 2-Oxo-3-hydroxy-4-phosphobutanoate <=> O-Phospho-4-hydroxy-L-threonine. O-Phospho-4-hydroxy-L-threonine + 2-Oxoglutarate <=> 2-Oxo-3-hydroxy-4-phosphobutanoate + L-Glutamate (R05085, EC 2.6.1.52). Catalysed by phosphoserine aminotransferase: CYR75_01345.
4. O-Phospho-4-hydroxy-L-threonine => 2-Amino-3-oxo-4-phosphonooxybutyrate. O-Phospho-4-hydroxy-L-threonine + NAD+ <=> 2-Amino-3-oxo-4-phosphonooxybutyrate + NADH + H+ (R05681, EC 1.1.1.262). Catalysed by 4-hydroxythreonine-4-phosphate dehydrogenase: CYR75_10590.
5. 2-Amino-3-oxo-4-phosphonooxybutyrate => 3-Amino-2-oxopropyl phosphate. 2-Amino-3-oxo-4-phosphonooxybutyrate <=> 3-Amino-2-oxopropyl phosphate + CO2 (R07406, EC 1.1.1.262). Catalysed by 4-hydroxythreonine-4-phosphate dehydrogenase: CYR75_10590.
6. 3-Amino-2-oxopropyl phosphate => Pyridoxine phosphate. 3-Amino-2-oxopropyl phosphate + 1-Deoxy-D-xylulose 5-phosphate <=> Pyridoxine phosphate + Orthophosphate + 2 H2O (R05838, EC 2.6.99.2). Catalysed by pyridoxine 5-phosphate synthase: CYR75_11060.
7. Pyridoxine phosphate => Pyridoxal phosphate. Pyridoxine phosphate + Oxygen <=> Hydrogen peroxide + Pyridoxal phosphate (R00278, EC 1.4.3.5). Catalysed by pyridoxamine 5'-phosphate oxidase: pdxH (CYR75_07090).

Further reactions:
- O-Phospho-4-hydroxy-L-threonine => 4-Hydroxy-L-threonine. O-Phospho-4-hydroxy-L-threonine + H2O <=> 4-Hydroxy-L-threonine + Orthophosphate (R05086, EC 4.2.3.1). Catalysed by threonine synthase: CYR75_01715.
- Pyridoxine <=> Pyridoxal. Pyridoxine + Oxygen <=> Pyridoxal + Hydrogen peroxide (R01711, EC 1.4.3.5). Catalysed by pyridoxamine 5'-phosphate oxidase: pdxH.
- Pyridoxamine phosphate => Pyridoxal phosphate. Pyridoxamine phosphate + H2O + Oxygen <=> Pyridoxal phosphate + Ammonia + Hydrogen peroxide (R00277, EC 1.4.3.5). Catalysed by pyridoxamine 5'-phosphate oxidase: pdxH.
- Pyridoxamine <=> Pyridoxal. Pyridoxamine + H2O + Oxygen <=> Pyridoxal + Ammonia + Hydrogen peroxide (R01710, EC 1.4.3.5). Catalysed by pyridoxamine 5'-phosphate oxidase: pdxH.
